# alpha-Linolenic acid metabolism - Harpia harpyja (harpy eagle)
KEGG pathway hhar00592
Organism: Harpia harpyja (harpy eagle) (Eukaryotes > Animals > Birds > Accipitriformes)
Genes are placed on KEGG's reference pathway by orthology. The organism may not use every step.
Only part of this genome's gene assignments is listed here.
Class: Metabolism > Lipid metabolism

Reactions
- OPC8-CoA => trans-2-Enoyl-OPC8-CoA. OPC8-CoA + FAD <=> trans-2-Enoyl-OPC8-CoA + FADH2 (R07888, EC 1.3.3.6). Catalysed by acyl-CoA oxidase: ACOX3 (128138889), ACOX1 (128150677).
- 3-Oxo-OPC8-CoA => OPC6-CoA. OPC6-CoA + Acetyl-CoA <=> CoA + 3-Oxo-OPC8-CoA (R07891, EC 2.3.1.16). Catalysed by acetyl-CoA acyltransferase 1: ACAA1 (128150940).
- OPC6-CoA => trans-2-Enoyl-OPC6-CoA. OPC6-CoA + FAD <=> trans-2-Enoyl-OPC6-CoA + FADH2 (R07892, EC 1.3.3.6). Catalysed by acyl-CoA oxidase: ACOX3, ACOX1.
- 3-Oxo-OPC6-CoA => OPC4-CoA. OPC4-CoA + Acetyl-CoA <=> CoA + 3-Oxo-OPC6-CoA (R07895, EC 2.3.1.16). Catalysed by acetyl-CoA acyltransferase 1: ACAA1.
- OPC4-CoA => trans-2-Enoyl-OPC4-CoA. OPC4-CoA + FAD <=> trans-2-Enoyl-OPC4-CoA + FADH2 (R07896, EC 1.3.3.6). Catalysed by acyl-CoA oxidase: ACOX3, ACOX1.
- 3-Oxo-OPC4-CoA => (+)-7-Isojasmonic acid CoA. (+)-7-Isojasmonic acid CoA + Acetyl-CoA <=> CoA + 3-Oxo-OPC4-CoA (R07899, EC 2.3.1.16). Catalysed by acetyl-CoA acyltransferase 1: ACAA1.
- (9Z,12Z,15Z)-Octadecatrienoic acid => Stearidonic acid. (9Z,12Z,15Z)-Octadecatrienoic acid + Reduced acceptor + Oxygen <=> Stearidonic acid + Acceptor + 2 H2O (R07861, EC 1.14.19.-). Catalysed by acyl-CoA 6-desaturase (Delta-6 desaturase): 128152955.
- Phosphatidylcholine => (9Z,12Z,15Z)-Octadecatrienoic acid. Phosphatidylcholine + H2O <=> 1-Acyl-sn-glycero-3-phosphocholine + (9Z,12Z,15Z)-Octadecatrienoic acid (R07859, EC 3.1.1.4). Catalysed by secretory phospholipase A2: PLA2G10 (128134688), PLA2G12A (128135602), 128143747, 128144109, 128144514, 128144912, PLA2G1B (128145659), PLA2G3 (128145879), PLA2G12B (128147491), PROCA1 (128149202); phospholipase B1, membrane-associated: PLB1 (128150448); cytosolic phospholipase A2: 128139585, 128139587, 128139588; calcium-independent phospholipase A2: PLA2G6 (128143005).
